3-deoxy-D-manno-octulosonate biosynthesis in Luteibacter anthropi

Class: Carbohydrate biosynthesis. Proteins placed by automatic annotation (unreviewed entries).

Sub-pathway: 3-deoxy-D-manno-octulosonate from D-ribulose 5-phosphate
Step 2 of 3: 3-deoxy-8-phosphooctulonate synthase (EC 2.5.1.55). Genes: kdsA (HBF25_15755, A0A7X5UCL1)
  D-arabinose 5-phosphate + phosphoenolpyruvate + H2O = 3-deoxy-alpha-D-manno-2-octulosonate-8-phosphate + phosphate [RHEA:14053]
